Organism: Neorhodopirellula pilleata. Proteins placed by automatic annotation (unreviewed entries).

Member: lipid IVA 3-deoxy-D-manno-octulosonic acid transferase (EC 2.4.99.12). Genes: waaA (Pla100_59160, A0A5C5ZLV8)
  lipid IVA (E. coli) + CMP-3-deoxy-beta-D-manno-octulosonate = alpha-Kdo-(2->6)-lipid IVA (E. coli) + CMP + H(+) [RHEA:28066]

Pathway: LPS core biosynthesis (bacterial outer membrane biogenesis) in Neorhodopirellula pilleata.
